AMP biosynthesis via de novo pathway in Natronococcus pandeyae

Class: Purine metabolism. Proteins placed by automatic annotation (unreviewed entries).

Sub-pathway: AMP from IMP
Step 1 of 2: adenylosuccinate synthase (EC 6.3.4.4). Genes: purA (CV102_03420, A0A8J8TTT4)
  IMP + L-aspartate + GTP = N(6)-(1,2-dicarboxyethyl)-AMP + GDP + phosphate + 2 H(+) [RHEA:15753]
Step 2 of 2: adenylosuccinate lyase (EC 4.3.2.2). Genes: CV102_01165 (A0A8J8TTY3)
  N(6)-(1,2-dicarboxyethyl)-AMP = fumarate + AMP [RHEA:16853]
  (2S)-2-[5-amino-1-(5-phospho-beta-D-ribosyl)imidazole-4-carboxamido]succinate = 5-amino-1-(5-phospho-beta-D-ribosyl)imidazole-4-carboxamide + fumarate [RHEA:23920]
